Organism: Malus domestica
Source: MapMan bin assignment (PLAZA 5.0)

Genes assigned to this bin (2):
- MD12G1086200
- MD14G1080600

MapMan bin: Protein modification > glycosylation > N-linked glycosylation > dolichol-phosphate-linked oligosaccharide precursor assembly > UDP-N-acetylglucosamine-phosphate transferase (ALG7)
Identifier: 18.1.1.4.1
Parent bin: Protein modification > glycosylation > N-linked glycosylation > dolichol-phosphate-linked oligosaccharide precursor assembly
